Organism: Saccharum spontaneum
Source: MapMan bin assignment (PLAZA 5.0)

Genes assigned to this bin (4):
Sspon.03G0010160-1A, Sspon.03G0010160-2B, Sspon.07G0001640-1A, Sspon.07G0001640-4D

MapMan bin: Cytoskeleton organisation > microtubular network > microtubule dynamics > cortical microtubule organisation > regulatory protein (IPGA)
Identifier: 20.1.5.4.3
Parent bin: Cytoskeleton organisation > microtubular network > microtubule dynamics > cortical microtubule organisation
